Transport in unclassified Lachnoclostridium (metagenomic species pangenome msp_0591)
Subsystem of Gut microbiome atlas model msp_0591, a genome-scale metabolic model of unclassified Lachnoclostridium (metagenomic species pangenome msp_0591). It holds 162 reactions.
The model file names no subsystems; reactions are grouped by the subsystem or pathway that their identifiers have in BiGG, VMH, KEGG or MetaCyc, so a group may be only a fragment of its pathway.

- Cl- [boundary] ⇌ Cl- [cytosol]. t_Cl, no gene assigned.
- Sulfate [boundary] ⇌ Sulfate [cytosol]. t_Sulfate, no gene assigned.
- Cu2+ [boundary] ⇌ Cu2+ [cytosol]. t_Cu2+, no gene assigned.
- Mg [boundary] ⇌ Mg [cytosol]. t_Mg, no gene assigned.
- Ca2+ [boundary] ⇌ Ca2+ [cytosol]. t_Ca2+, no gene assigned.
- NH3 [boundary] ⇌ NH3 [cytosol]. t_NH3, no gene assigned.
- H2O [boundary] ⇌ H2O [cytosol]. t_H2O, no gene assigned.
- Biomass [boundary] ⇌ Biomass [cytosol]. t_Biomass, no gene assigned.
- Butyrate [boundary] ⇌ Butyrate [cytosol]. t_Butyrate, no gene assigned.
- D-Lactate [boundary] ⇌ D-Lactate [cytosol]. t_D-Lactate, no gene assigned.
- Ethanol [boundary] ⇌ Ethanol [cytosol]. t_Ethanol, no gene assigned.
- Formate [boundary] ⇌ Formate [cytosol]. t_Formate, no gene assigned.
- H2 [boundary] ⇌ H2 [cytosol]. t_H2, no gene assigned.
- L-Lactate [boundary] ⇌ L-Lactate [cytosol]. t_L-Lactate, no gene assigned.
- Nitrite [boundary] ⇌ Nitrite [cytosol]. t_Nitrite, no gene assigned.
- Phosphate [boundary] ⇌ Phosphate [cytosol]. t_Phosphate, no gene assigned.
- Propionate [boundary] ⇌ Propionate [cytosol]. t_Propionate, no gene assigned.
- O2 [boundary] ⇌ O2 [cytosol]. t_O2, no gene assigned.
- D-Glucose [boundary] ⇌ D-Glucose [cytosol]. t_D-Glucose, no gene assigned.
- CO2 [boundary] ⇌ CO2 [cytosol]. t_CO2, no gene assigned.
- Acetate [boundary] ⇌ Acetate [cytosol]. t_Acetate, no gene assigned.
- Succinate [boundary] ⇌ Succinate [cytosol]. t_Succinate, no gene assigned.
- (S,S)-2,3-Butanediol [boundary] ⇌ (S,S)-2,3-Butanediol [cytosol]. t_(S,S)-2,3-Butanediol, no gene assigned.
- BDOH [boundary] ⇌ BDOH [cytosol]. t_BDOH, no gene assigned.
- H2S [boundary] ⇌ H2S [cytosol]. t_H2S, no gene assigned.
- Fe2+ [boundary] ⇌ Fe2+ [cytosol]. t_Fe2, no gene assigned.
- fe3 [boundary] ⇌ fe3 [cytosol]. t_fe3, no gene assigned.
- Acetaldehyde [boundary] ⇌ Acetaldehyde [cytosol]. t_Acetaldehyde, no gene assigned.
- Adenosine [boundary] ⇌ Adenosine [cytosol]. t_Adenosine, no gene assigned.
- AMP [boundary] ⇌ AMP [cytosol]. t_AMP, no gene assigned.
- Amylotriose [boundary] ⇌ Amylotriose [cytosol]. t_Amylotriose, no gene assigned.
- BIOT [boundary] ⇌ BIOT [cytosol]. t_BIOT, no gene assigned.
- Choline [boundary] ⇌ Choline [cytosol]. t_Choline, no gene assigned.
- Cytidine [boundary] ⇌ Cytidine [cytosol]. t_Cytidine, no gene assigned.
- Cytosine [boundary] ⇌ Cytosine [cytosol]. t_Cytosine, no gene assigned.
- D-Alanine [boundary] ⇌ D-Alanine [cytosol]. t_DAlanine, no gene assigned.
- Deoxyadenosine [boundary] ⇌ Deoxyadenosine [cytosol]. t_Deoxyadenosine, no gene assigned.
- Deoxycytidine [boundary] ⇌ Deoxycytidine [cytosol]. t_Deoxycytidine, no gene assigned.
- Deoxyguanosine [boundary] ⇌ Deoxyguanosine [cytosol]. t_Deoxyguanosine, no gene assigned.
- Deoxyinosine [boundary] ⇌ Deoxyinosine [cytosol]. t_Deoxyinosine, no gene assigned.
- Deoxyuridine [boundary] ⇌ Deoxyuridine [cytosol]. t_Deoxyuridine, no gene assigned.
- D-Ribose [boundary] ⇌ D-Ribose [cytosol]. t_DRibose, no gene assigned.
- D-Serine [boundary] ⇌ D-Serine [cytosol]. t_DSerine, no gene assigned.
- Glycerol [boundary] ⇌ Glycerol [cytosol]. t_Glycerol, no gene assigned.
- GSH [boundary] ⇌ GSH [cytosol]. t_GSH, no gene assigned.
- Guanine [boundary] ⇌ Guanine [cytosol]. t_Guanine, no gene assigned.
- H2S2O3 [boundary] ⇌ H2S2O3 [cytosol]. t_H2S2O3, no gene assigned.
- Heme [boundary] ⇌ Heme [cytosol]. t_Heme, no gene assigned.
- Homocysteine [boundary] ⇌ Homocysteine [cytosol]. t_Homocysteine, no gene assigned.
- HYXN [boundary] ⇌ HYXN [cytosol]. t_HYXN, no gene assigned.
- Inosine [boundary] ⇌ Inosine [cytosol]. t_Inosine, no gene assigned.
- LACT [boundary] ⇌ LACT [cytosol]. t_LACT, no gene assigned.
- L-Alanine [boundary] ⇌ L-Alanine [cytosol]. t_LAlanine, no gene assigned.
- L-Arabinose [boundary] ⇌ L-Arabinose [cytosol]. t_LArabinose, no gene assigned.
- L-Arginine [boundary] ⇌ L-Arginine [cytosol]. t_LArginine, no gene assigned.
- L-Asparagine [boundary] ⇌ L-Asparagine [cytosol]. t_LAsparagine, no gene assigned.
- L-Aspartate [boundary] ⇌ L-Aspartate [cytosol]. t_LAspartate, no gene assigned.
- L-Cysteine [boundary] ⇌ L-Cysteine [cytosol]. t_LCysteine, no gene assigned.
- L-Glutamate [boundary] ⇌ L-Glutamate [cytosol]. t_LGlutamate, no gene assigned.
- L-Glutamine [boundary] ⇌ L-Glutamine [cytosol]. t_LGlutamine, no gene assigned.
- L-Histidine [boundary] ⇌ L-Histidine [cytosol]. t_LHistidine, no gene assigned.
- L-Inositol [boundary] ⇌ L-Inositol [cytosol]. t_LInositol, no gene assigned.
- L-Isoleucine [boundary] ⇌ L-Isoleucine [cytosol]. t_LIsoleucine, no gene assigned.
- L-Leucine [boundary] ⇌ L-Leucine [cytosol]. t_LLeucine, no gene assigned.
- L-Lysine [boundary] ⇌ L-Lysine [cytosol]. t_LLysine, no gene assigned.
- L-Methionine [boundary] ⇌ L-Methionine [cytosol]. t_LMethionine, no gene assigned.
- L-Phenylalanine [boundary] ⇌ L-Phenylalanine [cytosol]. t_LPhenylalanine, no gene assigned.
- L-Threonine [boundary] ⇌ L-Threonine [cytosol]. t_LThreonine, no gene assigned.
- L-Tryptophan [boundary] ⇌ L-Tryptophan [cytosol]. t_LTryptophan, no gene assigned.
- L-Tyrosine [boundary] ⇌ L-Tyrosine [cytosol]. t_LTyrosine, no gene assigned.
- L-Valine [boundary] ⇌ L-Valine [cytosol]. t_LValine, no gene assigned.
- Maltose [boundary] ⇌ Maltose [cytosol]. t_Maltose, no gene assigned.
- Niacin [boundary] ⇌ Niacin [cytosol]. t_Niacin, no gene assigned.
- Ornithine [boundary] ⇌ Ornithine [cytosol]. t_Ornithine, no gene assigned.
- PPi [boundary] ⇌ PPi [cytosol]. t_PPi, no gene assigned.
- Pyridoxol [boundary] ⇌ Pyridoxol [cytosol]. t_Pyridoxol, no gene assigned.
- XAN [boundary] ⇌ XAN [cytosol]. t_XAN, no gene assigned.
- 1,3-Propanediol [boundary] ⇌ 1,3-Propanediol [cytosol]. t_1,3Propanediol, no gene assigned.
- 5'-Deoxyadenosine [boundary] ⇌ 5'-Deoxyadenosine [cytosol]. t_5Deoxyadenosine, no gene assigned.
- Acetoacetate [boundary] ⇌ Acetoacetate [cytosol]. t_Acetoacetate, no gene assigned.
- Calomide [boundary] ⇌ Calomide [cytosol]. t_Calomide, no gene assigned.
- Cbl [boundary] ⇌ Cbl [cytosol]. t_Cbl, no gene assigned.
- Citrate [boundary] ⇌ Citrate [cytosol]. t_Citrate, no gene assigned.
- Cys-Gly [boundary] ⇌ Cys-Gly [cytosol]. t_CysGly, no gene assigned.
- Dulcose [boundary] ⇌ Dulcose [cytosol]. t_Dulcose, no gene assigned.
- Glycine [boundary] ⇌ Glycine [cytosol]. t_Glycine, no gene assigned.
- Glycolaldehyde [boundary] ⇌ Glycolaldehyde [cytosol]. t_Glycolaldehyde, no gene assigned.
- L-Proline [boundary] ⇌ L-Proline [cytosol]. t_LProline, no gene assigned.
- Maltohexaose [boundary] ⇌ Maltohexaose [cytosol]. t_Maltohexaose, no gene assigned.
- Methanol [boundary] ⇌ Methanol [cytosol]. t_Methanol, no gene assigned.
- N-Acetyl-D-glucosamine [boundary] ⇌ N-Acetyl-D-glucosamine [cytosol]. t_NAcetylDglucosamine, no gene assigned.
- PM [boundary] ⇌ PM [cytosol]. t_PM, no gene assigned.
- Putrescine [boundary] ⇌ Putrescine [cytosol]. t_Putrescine, no gene assigned.
- Pyridoxal [boundary] ⇌ Pyridoxal [cytosol]. t_Pyridoxal, no gene assigned.
- Riboflavin [boundary] ⇌ Riboflavin [cytosol]. t_Riboflavin, no gene assigned.
- Salicin [boundary] ⇌ Salicin [cytosol]. t_Salicin, no gene assigned.
- Sorbitol [boundary] ⇌ Sorbitol [cytosol]. t_Sorbitol, no gene assigned.
- Spermidine [boundary] ⇌ Spermidine [cytosol]. t_Spermidine, no gene assigned.
- Sucrose [boundary] ⇌ Sucrose [cytosol]. t_Sucrose, no gene assigned.
- Taurine [boundary] ⇌ Taurine [cytosol]. t_Taurine, no gene assigned.
- Thiamin [boundary] ⇌ Thiamin [cytosol]. t_Thiamin, no gene assigned.
- Thyminose [boundary] ⇌ Thyminose [cytosol]. t_Thyminose, no gene assigned.
- TRHL [boundary] ⇌ TRHL [cytosol]. t_TRHL, no gene assigned.
- Uracil [boundary] ⇌ Uracil [cytosol]. t_Uracil, no gene assigned.
- Uridine [boundary] ⇌ Uridine [cytosol]. t_Uridine, no gene assigned.
- Ursin [boundary] ⇌ Ursin [cytosol]. t_Ursin, no gene assigned.
- Mn2+ [boundary] ⇌ Mn2+ [cytosol]. t_Mn2+, no gene assigned.
- Formaldehyde [boundary] ⇌ Formaldehyde [cytosol]. t_Formaldehyde, no gene assigned.
- Fumarate [boundary] ⇌ Fumarate [cytosol]. t_Fumarate, no gene assigned.
- Oxidized glutathione [boundary] ⇌ Oxidized glutathione [cytosol]. t_Oxidized glutathione, no gene assigned.
- Adenine [boundary] ⇌ Adenine [cytosol]. t_Adenine, no gene assigned.
- Nicotinamide [boundary] ⇌ Nicotinamide [cytosol]. t_Nicotinamide, no gene assigned.
- Co2+ [boundary] ⇌ Co2+ [cytosol]. t_Co2+, no gene assigned.
- D-Arabinose [boundary] ⇌ D-Arabinose [cytosol]. t_D-Arabinose, no gene assigned.
- D-Glutamate [boundary] ⇌ D-Glutamate [cytosol]. t_D-Glutamate, no gene assigned.
- Nitrate [boundary] ⇌ Nitrate [cytosol]. t_Nitrate, no gene assigned.
- Chorismate [boundary] ⇌ Chorismate [cytosol]. t_Chorismate, no gene assigned.
- Folate [boundary] ⇌ Folate [cytosol]. t_Folate, no gene assigned.
- Siroheme [boundary] ⇌ Siroheme [cytosol]. t_Siroheme, no gene assigned.
- Menaquinone 7 [boundary] ⇌ Menaquinone 7 [cytosol]. t_Menaquinone 7, no gene assigned.
- NADH [cytosol] + 5 H+ [cytosol] + Menaquinone 7 [cytosol] → NAD [cytosol] + mql7 [cytosol] + 4 H+ [extracellularC]. NADH dehydrogenase (menaquinone-7 & 4 protons) (EC 1.6.5.3), no gene assigned.
- NADH [cytosol] + 3 H+ [cytosol] + Menaquinone 7 [cytosol] → NAD [cytosol] + mql7 [cytosol] + 2 H+ [extracellularC]. NADH dehydrogenase (Menaquinone 7 & 2 protons), no gene assigned.
- 2-Demethylmenaquinone 8 [boundary] ⇌ 2-Demethylmenaquinone 8 [cytosol]. t_2-Demethylmenaquinone 8, no gene assigned.
- NADH [cytosol] + 2-Demethylmenaquinone 8 [cytosol] + H+ [extracellularC] → NAD [cytosol] + 2-Demethylmenaquinol 8 [cytosol]. NADH dehydrogenase (demethylmenaquinone-8 & 3 protons) (periplasm) (EC 1.6.5.3), no gene assigned.
- NADH [cytosol] + 3.8 H+ [cytosol] + 2-Demethylmenaquinone 8 [cytosol] → NAD [cytosol] + 2-Demethylmenaquinol 8 [cytosol] + 2.8 H+ [extracellularC]. NADH dehydrogenase (demethylmenaquinone-8 & 2.8 protons) (EC 1.6.5.3), no gene assigned.
- Menaquinone 8 [boundary] ⇌ Menaquinone 8 [cytosol]. t_Menaquinone 8, no gene assigned.
- NADH [cytosol] + 4 H+ [cytosol] + Menaquinone 8 [cytosol] → NAD [cytosol] + Menaquinol 8 [cytosol] + 3 H+ [extracellularC]. NADH dehydrogenase (menaquinone-8 & 3 protons) (periplasm) (EC 1.6.5.3), no gene assigned.
- NADH [cytosol] + 3 H+ [cytosol] + Menaquinone 8 [cytosol] → NAD [cytosol] + Menaquinol 8 [cytosol] + 2 H+ [extracellularC]. NADH dehydrogenase (menaquinone-8 & 2 protons) (EC 1.6.5.3), no gene assigned.
- Ubiquinone-8 [boundary] ⇌ Ubiquinone-8 [cytosol]. t_Ubiquinone-8, no gene assigned.
- 2-Oxobutyrate [boundary] ⇌ 2-Oxobutyrate [cytosol]. t_2-Oxobutyrate, no gene assigned.
- 3MOP [boundary] ⇌ 3MOP [cytosol]. t_3MOP, no gene assigned.
- ABEE [boundary] ⇌ ABEE [cytosol]. t_ABEE, no gene assigned.
- Neu5Ac [boundary] ⇌ Neu5Ac [cytosol]. t_Neu5Ac, no gene assigned.
- Glycerol-3-phosphate [boundary] ⇌ Glycerol-3-phosphate [cytosol]. t_Glycerol-3-phosphate, no gene assigned.
- H+ [boundary] ⇌ H+ [cytosol]. t_H+, no gene assigned.
- indol [boundary] ⇌ indol [cytosol]. t_indol, no gene assigned.
- Nicotinamide ribonucleotide [boundary] ⇌ Nicotinamide ribonucleotide [cytosol]. t_Nicotinamide ribonucleotide, no gene assigned.
- PAN [boundary] ⇌ PAN [cytosol]. t_PAN, no gene assigned.
- Pyridoxal phosphate [boundary] ⇌ Pyridoxal phosphate [cytosol]. t_Pyridoxal phosphate, no gene assigned.
- Zn2+ [boundary] ⇌ Zn2+ [cytosol]. t_Zn2+, no gene assigned.
- 1,2-Diacyl-sn-glycerol dioctadecanoyl [boundary] ⇌ 1,2-Diacyl-sn-glycerol dioctadecanoyl [cytosol]. t_1,2-Diacyl-sn-glycerol dioctadecanoyl, no gene assigned.
- meso-2,6-Diaminopimelate [boundary] ⇌ meso-2,6-Diaminopimelate [cytosol]. t_meso-2,6-Diaminopimelate, no gene assigned.
- L-Serine [boundary] ⇌ L-Serine [cytosol]. t_L-Serine, no gene assigned.
- D-Fructose [boundary] ⇌ D-Fructose [cytosol]. t_D-Fructose, no gene assigned.
- D-Mannose [boundary] ⇌ D-Mannose [cytosol]. t_D-Mannose, no gene assigned.
- beta D-Galactose [boundary] ⇌ beta D-Galactose [cytosol]. t_beta D-Galactose, no gene assigned.
- L-Fucose [boundary] ⇌ L-Fucose [cytosol]. t_L-Fucose, no gene assigned.
- Arabinan [boundary] ⇌ Arabinan [cytosol]. t_Arabinan, no gene assigned.
- Starch [boundary] ⇌ Starch [cytosol]. t_Starch, no gene assigned.
- octanoate [boundary] ⇌ octanoate [cytosol]. t_octanoate, no gene assigned.
- Melibiose [boundary] ⇌ Melibiose [cytosol]. t_Melibiose, no gene assigned.
- Amylose [boundary] ⇌ Amylose [cytosol]. t_Amylose, no gene assigned.
- Melitose [boundary] ⇌ Melitose [cytosol]. t_Raffinose_Melitose, no gene assigned.
- Isovaleric acid [boundary] ⇌ Isovaleric acid [cytosol]. t_Isovaleric_acid, no gene assigned.
- H2O2 [boundary] ⇌ H2O2 [cytosol]. t_H2O2, no gene assigned.
- NO [boundary] ⇌ NO [cytosol]. t_Nitric_oxide, no gene assigned.
- NADH [cytosol] + 4 H+ [cytosol] + Ubiquinone-8 [cytosol] → NAD [cytosol] + Ubiquinol-8 [cytosol] + 3 H+ [extracellularC]. NADH dehydrogenase (ubiquinone-8 & 3 protons) (periplasm) (EC 1.6.5.3), no gene assigned.
- QH2 [cytosol] → Q [cytosol] + 2 H+ [extracellularC]. NADH:ubiquinone oxidoreductase (EC 1.6.5.3, 1.6.99.3), no gene assigned.
- NADH [cytosol] + 5 H+ [cytosol] + Ubiquinone-8 [cytosol] → NAD [cytosol] + Ubiquinol-8 [cytosol] + 4 H+ [extracellularC]. NADH dehydrogenase (ubiquinone-8 & 4 protons) (EC 1.6.5.3), no gene assigned.
- NADH [cytosol] + 5 H+ [cytosol] + methylmenaquinone 7 [cytosol] → NAD [cytosol] + methymenaquinol 7 [cytosol] + 4 H+ [extracellularC]. NADH dehydrogenase (methylmenaquinone-7 & 4 protons) (EC 1.6.5.3), no gene assigned.
- NADH [cytosol] + 4.5 H+ [cytosol] + Ubiquinone-8 [cytosol] → NAD [cytosol] + Ubiquinol-8 [cytosol] + 3.5 H+ [extracellularC]. NADH dehydrogenase (ubiquinone-8 & 3.5 protons) (EC 1.6.5.3), no gene assigned.
- Sulfite [boundary] ⇌ Sulfite [cytosol]. t_Sulfite, no gene assigned.